Organism: Geobacillus zalihae. Proteins placed by automatic annotation (unreviewed entries).

Member: 6-carboxytetrahydropterin synthase (EC 4.1.2.50). Genes: queD (IC807_00685, A0A1V9C3F1)
  7,8-dihydroneopterin 3'-triphosphate + H2O = 6-carboxy-5,6,7,8-tetrahydropterin + triphosphate + acetaldehyde + 2 H(+) [RHEA:27966]
Member: 7-carboxy-7-deazaguanine synthase (EC 4.3.99.3). Genes: queE (IC807_00690, A0A1V9CQN5)
  6-carboxy-5,6,7,8-tetrahydropterin + H(+) = 7-carboxy-7-carbaguanine + NH4(+) [RHEA:27974]
Member: 7-cyano-7-deazaguanine synthase (EC 6.3.4.20). Genes: queC (IC807_00680, A0A7H1RZK8)
  7-carboxy-7-carbaguanine + NH4(+) + 2 ATP = 7-cyano-7-carbaguanine + 2 AMP + 2 diphosphate + 2 H(+) [RHEA:27982]

Pathway: 7-cyano-7-deazaguanine biosynthesis (purine metabolism) in Geobacillus zalihae.
